Glycolysis / Gluconeogenesis in Pediococcus ethanolidurans DSM 22301
Subsystem of EMBL GEMs Pediococcus ethanolidurans DSM 22301, a genome-scale metabolic model of Pediococcus ethanolidurans DSM 22301. It holds 18 reactions and 27 genes.
The model file names no subsystems; reactions are grouped by the subsystem or pathway that their identifiers have in BiGG, VMH, KEGG or MetaCyc, so a group may be only a fragment of its pathway.

- Ethanol + NADP+ <-> Acetaldehyde + H+ + NADPH in the cytosol. Alcohol dehydrogenase (ethanol, NADP) (EC 1.1.1.1, 1.1.1.184, 1.1.1.2), encoded by WP_057805513.1 or WP_057805786.1.
- D-Glycerate 2-phosphate <-> H2O + Phosphoenolpyruvate in the cytosol. Enolase (EC 4.2.1.11), encoded by eno [WP_057784285_1].
- ADP + H+ + Phosphoenolpyruvate -> ATP + Pyruvate in the cytosol. Pyruvate kinase (EC 2.7.1.40), encoded by WP_057806071.1.
- L-Lactate + NAD+ <-> H+ + NADH + Pyruvate in the cytosol. L-lactate dehydrogenase (EC 1.1.1.27), encoded by WP_057807298.1 or AB3219_RS05705 [WP_057807589_1].
- ATP + H2O + Pyruvate -> AMP + 2 H+ + Phosphoenolpyruvate + Phosphate in the cytosol. Phosphoenolpyruvate synthase (EC 2.7.9.2), encoded by WP_057806028.1.
- D-Glycerate 2-phosphate <-> 3-Phospho-D-glycerate in the cytosol. Phosphoglycerate mutase (EC 5.4.2.12), encoded by WP_057805100.1 or WP_057805724.1 or WP_057806877.1 or WP_057807416.1 or WP_057807576.1.
- 3-Phospho-D-glycerate + ATP <-> 3-Phospho-D-glyceroyl phosphate + ADP in the cytosol. Phosphoglycerate kinase (EC 2.7.2.3), encoded by WP_057806715.1.
- Glyceraldehyde 3-phosphate + NAD+ + Phosphate <-> 3-Phospho-D-glyceroyl phosphate + H+ + NADH in the cytosol. Glyceraldehyde-3-phosphate dehydrogenase (EC 1.2.1.59), encoded by gap [WP_057806716_1] or WP_057807126.1.
- D-Fructose 1,6-bisphosphate <-> Dihydroxyacetone phosphate + Glyceraldehyde 3-phosphate in the cytosol. Fructose-bisphosphate aldolase (EC 4.1.2.13), encoded by WP_057804900.1 or WP_057804901.1 or AB3219_RS06790 [WP_057807955_1].
- Dihydroxyacetone phosphate <-> Glyceraldehyde 3-phosphate in the cytosol. Triose-phosphate isomerase (EC 5.3.1.1), encoded by WP_057806714.1.
- D-Fructose 1,6-bisphosphate + H2O -> D-Fructose 6-phosphate + Phosphate in the cytosol. Fructose-bisphosphatase (EC 3.1.3.11), encoded by WP_057807501.1 or WP_082623561.1.
- ATP + D-Fructose 6-phosphate -> ADP + D-Fructose 1,6-bisphosphate + H+ in the cytosol. Phosphofructokinase (EC 2.7.1.11), encoded by pfkA [WP_057806074_1].
- D-Glucose 6-phosphate <-> D-Fructose 6-phosphate in the cytosol. Glucose-6-phosphate isomerase (EC 5.3.1.9), encoded by WP_057807959.1.
- D-Glucose 6-phosphate + H2O -> D-Glucose + Phosphate in the cytosol. Glucose-6-phosphate phosphatase (EC 3.1.3.9), encoded by WP_057807987.1.
- ATP + D-Glucose -> ADP + D-Glucose 6-phosphate + H+ in the cytosol. Hexokinase (D-glucose:ATP) (EC 2.7.1.2), encoded by AB3219_RS09230 [WP_057806291_1] or WP_057807380.1.
- Glycogen + Phosphate -> D-Glucose 1-phosphate in the cytosol. Glycogen phosphorylase, no gene assigned.
- ATP + D-Glucose 1-phosphate + H+ -> ADPglucose + Diphosphate in the cytosol. Glucose-1-phosphate adenylyltransferase (EC 2.7.7.27), encoded by galU [WP_057806735_1].
- ADPglucose -> ADP + Glycogen + H+ in the cytosol. Glycogen synthase (ADPGlc) (EC 2.4.1.21), no gene assigned.